A KEGG organism pathway
Organism: Corynebacterium imitans (Prokaryotes > Bacteria > Actinomycetota > Corynebacterium)
Projected from a reference pathway through KEGG orthologs, so not all of it need apply to this organism.
Only part of this genome's gene assignments is listed here.

## Reaction sequence 1 (genes listed for only part of it)
Step 1: 3-Phospho-D-glycerate => 3-Phosphonooxypyruvate. 3-Phospho-D-glycerate + NAD+ <=> 3-Phosphonooxypyruvate + NADH + H+ (R01513, EC 1.1.1.95). Catalysed by D-3-phosphoglycerate dehydrogenase / 2-oxoglutarate reductase: CIMIT_05310.
Step 2: 3-Phosphonooxypyruvate => O-Phospho-L-serine. O-Phospho-L-serine + 2-Oxoglutarate <=> 3-Phosphonooxypyruvate + L-Glutamate (R04173, EC 2.6.1.52). Catalysed by phosphoserine aminotransferase: CIMIT_03305.
Step 3: O-Phospho-L-serine => L-Serine. Reaction R00582.

## Reaction sequence 2 (genes listed for only part of it)
Step 1: D-Ribulose 5-phosphate + Formaldehyde => D-arabino-Hex-3-ulose 6-phosphate. Reaction R05338.
Step 2: D-arabino-Hex-3-ulose 6-phosphate => D-Fructose 6-phosphate. Reaction R05339.
Step 3: D-Fructose 6-phosphate => D-Fructose 1,6-bisphosphate. ATP + D-Fructose 6-phosphate <=> ADP + D-Fructose 1,6-bisphosphate (R00756, EC 2.7.1.11). Catalysed by ATP-dependent phosphofructokinase / diphosphate-dependent phosphofructokinase: CIMIT_05215.
Step 4: D-Fructose 1,6-bisphosphate <=> D-Glyceraldehyde 3-phosphate. D-Fructose 1,6-bisphosphate <=> Glycerone phosphate + D-Glyceraldehyde 3-phosphate (R01068, EC 4.1.2.13). Catalysed by fructose-bisphosphate aldolase, class II: CIMIT_10555.

## Further reactions
Glycine => L-Serine. 5,10-Methylenetetrahydrofolate + Glycine + H2O <=> Tetrahydrofolate + L-Serine (R00945, EC 2.1.2.1). Catalysed by glycine hydroxymethyltransferase: CIMIT_03985.
2-Phospho-D-glycerate <=> Phosphoenolpyruvate. 2-Phospho-D-glycerate <=> Phosphoenolpyruvate + H2O (R00658, EC 4.2.1.11). Catalysed by enolase 1/2/3: eno (CIMIT_08860).
Phosphoenolpyruvate => Oxaloacetate. Orthophosphate + Oxaloacetate <=> H2O + Phosphoenolpyruvate + CO2 (R00345, EC 4.1.1.31). Catalysed by phosphoenolpyruvate carboxylase: CIMIT_02405.
Oxaloacetate => (S)-Malate. (S)-Malate + NAD+ <=> Oxaloacetate + NADH + H+ (R00342, EC 1.1.1.37). Catalysed by malate dehydrogenase: CIMIT_09325.
Acetate <=> Acetyl phosphate. ATP + Acetate <=> ADP + Acetyl phosphate (R00315, EC 2.7.2.1). Catalysed by acetate kinase: CIMIT_10505.
Acetyl phosphate <=> Acetyl-CoA. Acetyl-CoA + Orthophosphate <=> CoA + Acetyl phosphate (R00230, EC 2.3.1.8). Catalysed by phosphate acetyltransferase: CIMIT_10510.
(2R)-3-Sulfolactate => 3-Sulfopyruvate. (2R)-3-Sulfolactate + NAD+ <=> 3-Sulfopyruvate + NADH + H+ (R07136, EC 1.1.1.37). Catalysed by malate dehydrogenase: CIMIT_09325.
D-Fructose 1,6-bisphosphate => D-Fructose 6-phosphate. D-Fructose 1,6-bisphosphate + H2O <=> D-Fructose 6-phosphate + Orthophosphate (R00762, EC 3.1.3.11). Catalysed by fructose-1,6-bisphosphatase II: glpX (CIMIT_04040).
L-Serine => 5,10-Methylenetetrahydromethanopterin. L-Serine + 5,6,7,8-Tetrahydromethanopterin <=> 5,10-Methylenetetrahydromethanopterin + Glycine + H2O (R09099, EC 2.1.2.1). Catalysed by glycine hydroxymethyltransferase: CIMIT_03985.
2-Phospho-D-glycerate <=> 3-Phospho-D-glycerate (R01518, EC 5.4.2.11). Catalysed by 2,3-bisphosphoglycerate-dependent phosphoglycerate mutase: gpmA (CIMIT_01285).
Formate => CO2. Formate + NAD+ <=> H+ + CO2 + NADH (R00519, EC 1.17.1.9). Catalysed by formate dehydrogenase major subunit: CIMIT_04375; formate dehydrogenase iron-sulfur subunit: CIMIT_04385.

Name of this pathway: Methane metabolism - Corynebacterium imitans
KEGG pathway cii00680
Class: Metabolism > Energy metabolism

Methane is metabolized principally by methanotrophs and methanogens in the global carbon cycle. Methanotrophs consume methane as the only source of carbon, while methanogens produce methane as a metabolic byproduct. Methylotrophs, which are microorganisms that can obtain energy for growth by oxidizing one-carbon compounds, such as methanol and methane, are situated between methanotrophs and methanogens. Methanogens can obtain energy for growth by converting a limited number of substrates to methane under anaerobic conditions. Three types of methanogenic pathways are known: CO2 to methane, methanol to methane, and acetate to methane. Methanogens use 2-mercaptoethanesulfonate (CoM; coenzyme M) as the terminal methyl carrier in methanogenesis and have four enzymes for CoM biosynthesis. Coenzyme B-Coenzyme M heterodisulfide reductase (Hdr), requiring for the final reaction steps of methanogenic pathway, is divided into two types: cytoplasmic HdrABC in most methanogens and membrane-bound HdrED in Methanosarcina species. In methanotrophs and methyltrophs methane is oxidized to form formaldehyde, which is at the diverging point for further oxidation to CO2 for energy source and assimilation for biosynthesis. There are three pathways that convert formaldehyde to C2 or C3 compounds: serine pathway, ribulose monophosphate pathway, and xylulose monophosphate pathway. The first two pathways are found in prokaryotes and the third is found in yeast. As a special case of methylotrophs, various amines can be used as carbon sources in trimethylamine metabolism.
